Organism: Kribbella capetownensis. Proteins placed by automatic annotation (unreviewed entries).

Other members. Genes: E0H75_41085 (A0A4R0IS57)

Pathway: protein glycosylation (protein modification) in Kribbella capetownensis.
